MapMan bin: Protein biosynthesis > organelle machinery > plastidial ribosome > small ribosomal subunit proteome
Species: Capsicum annuum
Database: MapMan bin assignment (PLAZA 5.0)
Identifier: 17.7.2.2
Parent bin: Protein biosynthesis > organelle machinery > plastidial ribosome
Child terms with annotated genes: Protein biosynthesis > organelle machinery > plastidial ribosome > small ribosomal subunit proteome > component psRPS1 (2); Protein biosynthesis > organelle machinery > plastidial ribosome > small ribosomal subunit proteome > component psRPS10 (1); Protein biosynthesis > organelle machinery > plastidial ribosome > small ribosomal subunit proteome > component psRPS11 (3); Protein biosynthesis > organelle machinery > plastidial ribosome > small ribosomal subunit proteome > component psRPS13 or mtRPS13 (3); Protein biosynthesis > organelle machinery > plastidial ribosome > small ribosomal subunit proteome > component psRPS14 (4); Protein biosynthesis > organelle machinery > plastidial ribosome > small ribosomal subunit proteome > component psRPS15 (2); Protein biosynthesis > organelle machinery > plastidial ribosome > small ribosomal subunit proteome > component psRPS16 (2); Protein biosynthesis > organelle machinery > plastidial ribosome > small ribosomal subunit proteome > component psRPS17 (1); Protein biosynthesis > organelle machinery > plastidial ribosome > small ribosomal subunit proteome > component psRPS18 (8); Protein biosynthesis > organelle machinery > plastidial ribosome > small ribosomal subunit proteome > component psRPS2 (2); Protein biosynthesis > organelle machinery > plastidial ribosome > small ribosomal subunit proteome > component psRPS21 or mtRPS21 (2); Protein biosynthesis > organelle machinery > plastidial ribosome > small ribosomal subunit proteome > component psPSRP3 (1); Protein biosynthesis > organelle machinery > plastidial ribosome > small ribosomal subunit proteome > component psPSRP4 (1); Protein biosynthesis > organelle machinery > plastidial ribosome > small ribosomal subunit proteome > component psRPS3 (2); Protein biosynthesis > organelle machinery > plastidial ribosome > small ribosomal subunit proteome > component psRPS4 (6); Protein biosynthesis > organelle machinery > plastidial ribosome > small ribosomal subunit proteome > component psRPS5 (1); Protein biosynthesis > organelle machinery > plastidial ribosome > small ribosomal subunit proteome > component psRPS6 (1); Protein biosynthesis > organelle machinery > plastidial ribosome > small ribosomal subunit proteome > component psRPS7 (6); Protein biosynthesis > organelle machinery > plastidial ribosome > small ribosomal subunit proteome > component psRPS8 (2)

Protein biosynthesis > organelle machinery > plastidial ribosome > small ribosomal subunit proteome > component psRPS1 (2):
- CAN.G484.78
- CAN.G14.37

Protein biosynthesis > organelle machinery > plastidial ribosome > small ribosomal subunit proteome > component psRPS10 (1):
CAN.G492.31

Protein biosynthesis > organelle machinery > plastidial ribosome > small ribosomal subunit proteome > component psRPS11 (3):
- CAN.G1513.11
- CAN.G1595.3
- CAN.G327.19

Protein biosynthesis > organelle machinery > plastidial ribosome > small ribosomal subunit proteome > component psRPS13 or mtRPS13 (3):
- CAN.G2446.1
- CAN.G309.5
- CAN.G980.8

Protein biosynthesis > organelle machinery > plastidial ribosome > small ribosomal subunit proteome > component psRPS14 (4):
- CAN.G142.10
- CAN.G500.81
- CAN.G653.5
- CAN.G679.7

Protein biosynthesis > organelle machinery > plastidial ribosome > small ribosomal subunit proteome > component psRPS15 (2):
CAN.G1470.7, CAN.G965.2

Protein biosynthesis > organelle machinery > plastidial ribosome > small ribosomal subunit proteome > component psRPS16 (2):
CAN.G612.10, CAN.G877.8

Protein biosynthesis > organelle machinery > plastidial ribosome > small ribosomal subunit proteome > component psRPS17 (1):
CAN.G438.28

Protein biosynthesis > organelle machinery > plastidial ribosome > small ribosomal subunit proteome > component psRPS18 (8):
CAN.G1148.10, CAN.G1314.4, CAN.G1753.2, CAN.G2018.14, CAN.G2018.6, CAN.G3365.4, CAN.G438.84, CAN.G561.9

Protein biosynthesis > organelle machinery > plastidial ribosome > small ribosomal subunit proteome > component psRPS2 (2):
- CAN.G1738.10
- CAN.G612.2

Protein biosynthesis > organelle machinery > plastidial ribosome > small ribosomal subunit proteome > component psRPS21 or mtRPS21 (2):
CAN.G1491.4, CAN.G473.92

Protein biosynthesis > organelle machinery > plastidial ribosome > small ribosomal subunit proteome > component psPSRP3 (1):
CAN.G995.4

Protein biosynthesis > organelle machinery > plastidial ribosome > small ribosomal subunit proteome > component psPSRP4 (1):
CAN.G503.7

Protein biosynthesis > organelle machinery > plastidial ribosome > small ribosomal subunit proteome > component psRPS3 (2):
CAN.G424.95 CAN.G127.12

Protein biosynthesis > organelle machinery > plastidial ribosome > small ribosomal subunit proteome > component psRPS4 (6):
- CAN.G100.47
- CAN.G1183.7
- CAN.G129.6
- CAN.G1478.12
- CAN.G551.66
- CAN.G65.126

Protein biosynthesis > organelle machinery > plastidial ribosome > small ribosomal subunit proteome > component psRPS5 (1):
CAN.G529.17

Protein biosynthesis > organelle machinery > plastidial ribosome > small ribosomal subunit proteome > component psRPS6 (1):
CAN.G567.28

Protein biosynthesis > organelle machinery > plastidial ribosome > small ribosomal subunit proteome > component psRPS7 (6):
- CAN.G343.4
- CAN.G255.19
- CAN.G886.8
- CAN.G134.5
- CAN.G1178.1
- CAN.G21.57

Protein biosynthesis > organelle machinery > plastidial ribosome > small ribosomal subunit proteome > component psRPS8 (2):
CAN.G327.20, CAN.G1595.2
